A KEGG organism pathway
Organism: Corynebacterium gottingense (Prokaryotes > Bacteria > Actinomycetota > Corynebacterium)
Genes are placed on KEGG's reference pathway by orthology. The organism may not use every step.
Only part of this genome's gene assignments is listed here.

[Reaction sequence 1]
1. L-Glutamate => L-Glutamyl 5-phosphate. ATP + L-Glutamate <=> ADP + L-Glutamyl 5-phosphate (R00239, EC 2.7.2.11). Catalysed by glutamate 5-kinase: proB (CGOTT_09105).
2. L-Glutamyl 5-phosphate => L-Glutamate 5-semialdehyde. L-Glutamate 5-semialdehyde + Orthophosphate + NADP+ <=> L-Glutamyl 5-phosphate + NADPH + H+ (R03313, EC 1.2.1.41). Catalysed by glutamate-5-semialdehyde dehydrogenase: proA (CGOTT_09095).
3. L-Glutamate 5-semialdehyde <=> (S)-1-Pyrroline-5-carboxylate. L-Glutamate 5-semialdehyde <=> (S)-1-Pyrroline-5-carboxylate + H2O (R03314). Non-enzymatic.
4. (S)-1-Pyrroline-5-carboxylate <=> L-Proline. L-Proline + NADP+ <=> (S)-1-Pyrroline-5-carboxylate + NADPH + H+ (R01251, EC 1.5.1.2). Catalysed by pyrroline-5-carboxylate reductase: proC (CGOTT_01285).

[Further reactions]
* (S)-1-Pyrroline-5-carboxylate <=> L-Proline. L-Proline + NAD+ <=> (S)-1-Pyrroline-5-carboxylate + NADH + H+ (R01248, EC 1.5.1.2). Catalysed by pyrroline-5-carboxylate reductase: proC.
* L-1-Pyrroline-3-hydroxy-5-carboxylate => Hydroxyproline. Hydroxyproline + NAD+ <=> L-1-Pyrroline-3-hydroxy-5-carboxylate + NADH + H+ (R03291, EC 1.5.1.2). Catalysed by pyrroline-5-carboxylate reductase: proC.
* L-1-Pyrroline-3-hydroxy-5-carboxylate => Hydroxyproline. Hydroxyproline + NADP+ <=> L-1-Pyrroline-3-hydroxy-5-carboxylate + NADPH + H+ (R03293, EC 1.5.1.2). Catalysed by pyrroline-5-carboxylate reductase: proC.

This pathway is Arginine and proline metabolism - Corynebacterium gottingense.
KEGG pathway cgoi00330
Class: Metabolism > Amino acid metabolism

[Modules complete in this genome]
* Proline biosynthesis, glutamate => proline (M00015)
